5-phospho-alpha-D-ribose 1-diphosphate biosynthesis in Sphingomonas prati

Class: Metabolic intermediate biosynthesis. Proteins placed by automatic annotation (unreviewed entries).

Sub-pathway: 5-phospho-alpha-D-ribose 1-diphosphate from D-ribose 5-phosphate (route I)
Step 1 of 1: ribose-phosphate diphosphokinase (EC 2.7.6.1). Genes: prs (FHS99_001489, A0A7W9BS70)
  D-ribose 5-phosphate + ATP = 5-phospho-alpha-D-ribose 1-diphosphate + AMP + H(+) [RHEA:15609]
